Cobalamine/B12 biosynthesis in Kinneretia DAIF2

Genome GCF_015624425.1 (Betaproteobacteria); 11 of 24 orthologous groups present.

- CysG, Uroporphyrinogen-III C-methyltransferase (COG0007; EC 2.1.1.107): G8A07_RS07655 (WP_195796454.1, 259 aa), G8A07_RS24225 (WP_195794476.1, 293 aa)
- CobB, Cobyrinic acid a,c-diamide synthase (COG1797; EC 6.3.5.9;EC6.3.5.11): G8A07_RS22605 (WP_195794191.1, 438 aa)
- CobN, Cobalamin biosynthesis protein CobN, Mg-chelatase (COG1429; EC 6.6.1.2): G8A07_RS02840 (WP_195795619.1, 1346 aa), G8A07_RS22620 (WP_195794194.1, 1338 aa)
- BtuR, ATP:corrinoid adenosyltransferase (COG2109; EC 2.5.1.17): G8A07_RS22635 (WP_195794197.1, 189 aa)
- PduO, Cob(II)alamin adenosyltransferase (COG2096; EC 2.5.1.17): G8A07_RS00485 (WP_195795191.1, 194 aa)
- CobQ, Cobyric acid synthase (COG1492; EC 6.3.5.10): G8A07_RS22650 (WP_249937103.1, 485 aa)
- CbiB, Cobalamin biosynthesis protein CobD/CbiB (COG1270; EC 6.3.1.10): G8A07_RS17565 (WP_195793302.1, 329 aa), G8A07_RS22640 (WP_195797915.1, 308 aa)
- CobU, Adenosyl cobinamide kinase/adenosyl cobinamide phosphate guanylyltransferase (COG2087; EC 2.7.7.62;EC 2.7.1.156): G8A07_RS22585 (WP_195794188.1, 186 aa)
- CobS, Cobalamin synthase CobS (adenosylcobinamide-GDP ribazoletransferase) (COG0368; EC 2.7.8.26): G8A07_RS22675 (WP_195794202.1, 267 aa)
- SirB, Sirohydrochlorin ferrochelatase (COG2138; EC 4.99.1.3): G8A07_RS11520 (WP_195797123.1, 124 aa)
- CobT, NaMN:DMB phosphoribosyltransferase (COG2038; EC 2.4.2.21): G8A07_RS05955 (WP_195796162.1, 360 aa), G8A07_RS22655 (WP_195794198.1, 350 aa)
Not found in this genome: CobF (COG2243), CobJ (COG1010), CobM (COG2875), CobK (COG2099), CobL (COG2241), CobL (COG2242), CobH (COG2082), CobT2 (COG4547), CobY (COG2266), CbiK (COG4822), CbiG (COG2073), CbiD (COG1903), CbiZ (COG1865)
